A KEGG organism pathway
Organism: Thermococcus litoralis (Prokaryotes > Archaea > Methanobacteriota > Thermococcus)
The steps and any description are KEGG's general ones. This genome's genes are matched to them by orthology.

Reactions
  1D-myo-Inositol 3-phosphate => myo-Inositol. 1D-myo-Inositol 3-phosphate + H2O <=> myo-Inositol + Orthophosphate (R01187, EC 3.1.3.25). Catalysed by myo-inositol-1(or 4)-monophosphatase: OCC_04927.
  Inositol 1-phosphate => myo-Inositol. Inositol 1-phosphate + H2O <=> myo-Inositol + Orthophosphate (R01185, EC 3.1.3.25). Catalysed by myo-inositol-1(or 4)-monophosphatase: OCC_04927.
  Glycerone phosphate => D-Glyceraldehyde 3-phosphate. D-Glyceraldehyde 3-phosphate <=> Glycerone phosphate (R01015, EC 5.3.1.1). Catalysed by triosephosphate isomerase (TIM): OCC_05831.
  1D-myo-Inositol 3-phosphate => CDP-1L-myo-inositol. CTP + 1D-myo-Inositol 3-phosphate <=> Diphosphate + CDP-1L-myo-inositol (R09669, EC 2.7.7.74). Catalysed by 1L-myo-inositol 1-phosphate cytidylyltransferase / CDP-L-myo-inositol myo-inositolphosphotransferase: OCC_08385.
  CDP-1L-myo-inositol + 1D-myo-Inositol 3-phosphate => Bis(1L-myo-inositol)-3,1'-phosphate 1-phosphate. CDP-1L-myo-inositol + 1D-myo-Inositol 3-phosphate <=> CMP + Bis(1L-myo-inositol)-3,1'-phosphate 1-phosphate (R09670, EC 2.7.8.34). Catalysed by 1L-myo-inositol 1-phosphate cytidylyltransferase / CDP-L-myo-inositol myo-inositolphosphotransferase: OCC_08385.
  myo-Inositol 4-phosphate => myo-Inositol. myo-Inositol 4-phosphate + H2O <=> myo-Inositol + Orthophosphate (R01186, EC 3.1.3.25). Catalysed by myo-inositol-1(or 4)-monophosphatase: OCC_04927.
  D-Glucose 6-phosphate <=> 1D-myo-Inositol 3-phosphate (R07324, EC 5.5.1.4). Catalysed by myo-inositol-1-phosphate synthase: OCC_09274.

Name of this pathway: Inositol phosphate metabolism - Thermococcus litoralis
KEGG pathway tlt00562
Class: Metabolism > Carbohydrate metabolism
